# Protein export - Moraxella haemolytica
KEGG pathway mhac03060
Organism: Moraxella haemolytica (Prokaryotes > Bacteria > other Gammaproteobacteria > Moraxella)
Derived from the reference map by orthology, which does not show that the pathway is active here.
Class: Genetic Information Processing > Folding, sorting and degradation

[Genes]
  secY (LU276_01650): preprotein translocase subunit SecY [K03076]
  secE (LU276_01280): preprotein translocase subunit SecE [K03073]
  secG (LU276_08985): preprotein translocase subunit SecG [K03075]
  secD (LU276_04795): protein translocase subunit SecD [K03072]
  secF (LU276_04790): protein translocase subunit SecF [K03074]
  yajC (LU276_04800): preprotein translocase subunit YajC [K03210]
  yidC (LU276_09895): membrane protein insertase YidC [K03217]
  secA (LU276_00995): preprotein translocase subunit SecA [K03070; EC 7.4.2.8]
  secB (LU276_02985): protein-export chaperone SecB [K03071]
  ffh (LU276_05460): signal recognition particle protein [K03106; EC 3.6.5.4]
  ftsY (LU276_04400): signal recognition particle-docking protein FtsY [K03110]
  tatA (LU276_00450): Sec-independent protein translocase subunit TatA [K03116]
  tatB (LU276_00445): Sec-independent protein translocase protein TatB [K03117]
  tatC (LU276_00440): twin-arginine translocase subunit TatC [K03118]
  lepB (LU276_00600): signal peptidase I [K03100; EC 3.4.21.89]
  lspA (LU276_02155): signal peptidase II [K03101; EC 3.4.23.36]
